Triacylglycerol biosynthesis in Eremomyces bilateralis CBS 781.70

Class: Glycerolipid metabolism. Proteins placed by automatic annotation (unreviewed entries).

Member: diacylglycerol O-acyltransferase (EC 2.3.1.20). Genes: P152DRAFT_390475 (A0A6G1GCJ9)
  an acyl-CoA + a 1,2-diacyl-sn-glycerol = a triacyl-sn-glycerol + CoA [RHEA:10868]
